# Valine, leucine and isoleucine biosynthesis - Pelagibacterium nitratireducens
KEGG pathway pnf00290
Organism: Pelagibacterium nitratireducens (Prokaryotes > Bacteria > Alphaproteobacteria > Pelagibacterium)
Derived from the reference map by orthology, which does not show that the pathway is active here.
Only part of this genome's gene assignments is listed here.
Class: Metabolism > Amino acid metabolism

Valine/isoleucine biosynthesis, pyruvate => valine / 2-oxobutanoate => isoleucine (module M00019, complete in this genome):
(1) Pyruvate => (S)-2-Acetolactate. (S)-2-Acetolactate + CO2 <=> 2 Pyruvate (R00226, EC 2.2.1.6). Catalysed by acetolactate synthase I/II/III large subunit: V6617_07140; acetolactate synthase I/III small subunit: ilvN (V6617_07145).
(2) (S)-2-Acetolactate <=> 3-Hydroxy-3-methyl-2-oxobutanoic acid (R05071, EC 1.1.1.86). Catalysed by ketol-acid reductoisomerase: ilvC (V6617_07170).
(3) 3-Hydroxy-3-methyl-2-oxobutanoic acid <=> (R)-2,3-Dihydroxy-3-methylbutanoate. (R)-2,3-Dihydroxy-3-methylbutanoate + NADP+ <=> 3-Hydroxy-3-methyl-2-oxobutanoic acid + NADPH + H+ (R04440, EC 1.1.1.86). Catalysed by ketol-acid reductoisomerase: ilvC.
* Alternative to steps 2-3: (S)-2-Acetolactate => (R)-2,3-Dihydroxy-3-methylbutanoate. (R)-2,3-Dihydroxy-3-methylbutanoate + NADP+ <=> (S)-2-Acetolactate + NADPH + H+ (R04439, EC 1.1.1.86). Catalysed by ketol-acid reductoisomerase: ilvC.
(4) (R)-2,3-Dihydroxy-3-methylbutanoate => 3-Methyl-2-oxobutanoic acid. (R)-2,3-Dihydroxy-3-methylbutanoate <=> 3-Methyl-2-oxobutanoic acid + H2O (R04441, EC 4.2.1.9). Catalysed by dihydroxy-acid dehydratase: ilvD (V6617_13200).
(5) 3-Methyl-2-oxobutanoic acid => L-Valine. Reaction R01214.
(6) New starting compound: 2-Oxobutanoate => (S)-2-Aceto-2-hydroxybutanoate. Pyruvate + 2-Oxobutanoate <=> (S)-2-Aceto-2-hydroxybutanoate + CO2 (R08648, EC 2.2.1.6). Catalysed by acetolactate synthase I/II/III large subunit: V6617_07140; acetolactate synthase I/III small subunit: ilvN.
(7) (S)-2-Aceto-2-hydroxybutanoate <=> (R)-3-Hydroxy-3-methyl-2-oxopentanoate (R05069, EC 1.1.1.86). Catalysed by ketol-acid reductoisomerase: ilvC.
(8) (R)-3-Hydroxy-3-methyl-2-oxopentanoate <=> (R)-2,3-Dihydroxy-3-methylpentanoate. (R)-2,3-Dihydroxy-3-methylpentanoate + NADP+ <=> (R)-3-Hydroxy-3-methyl-2-oxopentanoate + NADPH + H+ (R05068, EC 1.1.1.86). Catalysed by ketol-acid reductoisomerase: ilvC.
(9) (R)-2,3-Dihydroxy-3-methylpentanoate => (S)-3-Methyl-2-oxopentanoic acid. (R)-2,3-Dihydroxy-3-methylpentanoate <=> (S)-3-Methyl-2-oxopentanoic acid + H2O (R05070, EC 4.2.1.9). Catalysed by dihydroxy-acid dehydratase: ilvD.
(10) (S)-3-Methyl-2-oxopentanoic acid => L-Isoleucine. Reaction R02199.

Leucine biosynthesis, 2-oxoisovalerate => 2-oxoisocaproate (module M00432, complete in this genome):
(1) 3-Methyl-2-oxobutanoic acid + Acetyl-CoA => alpha-Isopropylmalate. Reaction R01213.
(2) alpha-Isopropylmalate <=> (2R,3S)-3-Isopropylmalate. alpha-Isopropylmalate <=> 2-Isopropylmaleate + H2O (R03968, EC 4.2.1.33). Catalysed by 3-isopropylmalate/(R)-2-methylmalate dehydratase large subunit: leuC (V6617_00815); 3-isopropylmalate/(R)-2-methylmalate dehydratase small subunit: leuD (V6617_00960). Then: (2R,3S)-3-Isopropylmalate <=> 2-Isopropylmaleate + H2O (R04001, EC 4.2.1.33). Catalysed by 3-isopropylmalate/(R)-2-methylmalate dehydratase large subunit: leuC; 3-isopropylmalate/(R)-2-methylmalate dehydratase small subunit: leuD.
(3) (2R,3S)-3-Isopropylmalate => 4-Methyl-2-oxopentanoate. Reaction R04426 then R01652.

Further reactions:
* L-Threonine => 2-Oxobutanoate. L-Threonine <=> 2-Oxobutanoate + Ammonia (R00996, EC 4.3.1.19). Catalysed by threonine dehydratase: ilvA (V6617_13065), eutB (V6617_15335).
* (R)-2-Methylmalate => 2-Methylmaleate. (R)-2-Methylmalate <=> 2-Methylmaleate + H2O (R03896, EC 4.2.1.35). Catalysed by 3-isopropylmalate/(R)-2-methylmalate dehydratase large subunit: leuC; 3-isopropylmalate/(R)-2-methylmalate dehydratase small subunit: leuD.
* 2-Methylmaleate => D-erythro-3-Methylmalate. 2-Methylmaleate + H2O <=> D-erythro-3-Methylmalate (R03898, EC 4.2.1.35). Catalysed by 3-isopropylmalate/(R)-2-methylmalate dehydratase large subunit: leuC; 3-isopropylmalate/(R)-2-methylmalate dehydratase small subunit: leuD.

Modules complete in this genome:
* Valine/isoleucine biosynthesis, pyruvate => valine / 2-oxobutanoate => isoleucine (M00019)
* Isoleucine biosynthesis, threonine => 2-oxobutanoate => isoleucine (M00570)
* Leucine biosynthesis, 2-oxoisovalerate => 2-oxoisocaproate (M00432)
